One subsystem of Gut microbiome atlas model msp_0465, a genome-scale metabolic model of unclassified Opitutae (metagenomic species pangenome msp_0465): 5 reactions.
The model file names no subsystems; reactions are grouped by the subsystem or pathway that their identifiers have in BiGG, VMH, KEGG or MetaCyc, so a group may be only a fragment of its pathway.

- H+ + H2CO3 ⇌ H2O + CO2 in the cytosol. Carbonic acid hydro-lyase (EC 4.2.1.1), no gene assigned.
- NADH + 2 H+ + Hydroxylamine → H2O + NAD + NH3 in the cytosol. Ammonia:(acceptor) oxidoreductase (EC 1.7.1.10, 1.7.99.1), no gene assigned.
- ADP + Carbamoylphosphate → ATP + H+ + Carbamate in the cytosol. ATP:carbamate phosphotransferase (EC 2.7.2.2), no gene assigned.
- 2 H+ + Nitrite + Cytochrome c2+ → H2O + Cytochrome c3+ + NO in the cytosol. Ferrocytochrome-c:oxygen oxidoreductase (EC 1.7.2.1), no gene assigned.
- 2 H2O + NH3 + 6 Cytochrome c3+ → 8 H+ + Nitrite + 6 Cytochrome c2+ in the cytosol. ammonia:ferricytochrome-c oxidoreductase (EC 1.7.2.2), no gene assigned.

Subsystem: Nitrogen metabolism